Lipoprotein biosynthesis (diacylglyceryl transfer) in Caballeronia fortuita

Class: Protein modification. Proteins placed by automatic annotation (unreviewed entries).

Member: phosphatidylglycerol--prolipoprotein diacylglyceryl transferase (EC 2.5.1.145). Genes: lgt (AWB77_03350, A0A158BXB0)
  L-cysteinyl-[prolipoprotein] + a 1,2-diacyl-sn-glycero-3-phospho-(1'-sn-glycerol) = an S-1,2-diacyl-sn-glyceryl-L-cysteinyl-[prolipoprotein] + sn-glycerol 1-phosphate + H(+) [RHEA:56712]
